GDP-alpha-D-mannose biosynthesis in Amazona aestiva

Class: Nucleotide-sugar biosynthesis. Proteins placed by automatic annotation (unreviewed entries).

Sub-pathway: alpha-D-mannose 1-phosphate from D-fructose 6-phosphate
Step 1 of 2: mannose-6-phosphate isomerase (EC 5.3.1.8). Genes: AAES_149677 (A0A0Q3P3F2)
  D-mannose 6-phosphate = D-fructose 6-phosphate [RHEA:12356]
Step 2 of 2: phosphomannomutase (EC 5.4.2.8). Genes: AAES_109951 (A0A0Q3M8Q1), AAES_111721 (A0A0Q3PSA0)
  alpha-D-mannose 1-phosphate = D-mannose 6-phosphate [RHEA:11140]

Not placed at a step:
Other members. Genes: AAES_59262 (A0A0Q3RDA5)
